Organism: Zea mays
Source: MapMan bin assignment (PLAZA 5.0)

Genes assigned to this bin (1):
- LOC100284755 (origin recognition complex subunit 6)

MapMan bin: Cell cycle organisation > DNA replication > preinitiation > origin recognition complex > component ORC6
Identifier: 13.2.1.1.6
Parent bin: Cell cycle organisation > DNA replication > preinitiation > origin recognition complex
